Pbr027424.1 targets
Pyrus bretschneideri, PlantRegMap

Method: promoter motif matches that lie in conserved elements or pass the FunTFBS conservation filter

Targets with a functional binding site (FunTFBS) (5):
Pbr011405.1, Pbr020642.1, Pbr021027.1, Pbr027203.1, Pbr038715.1

Targets with a motif in a conserved element (28):
Pbr000319.1 Pbr001434.1 Pbr001929.1 Pbr002412.1 Pbr003754.1 Pbr004922.1 Pbr007236.1 Pbr009242.1 Pbr009587.1 Pbr011490.1 Pbr015696.1 Pbr015918.1 Pbr016089.1 Pbr019746.1 Pbr019772.1 Pbr020182.1 Pbr024336.1 Pbr025144.1 Pbr026157.1 Pbr030755.1 Pbr031778.1 Pbr033753.1 Pbr034317.1 Pbr035816.1 Pbr036822.2
Pbr037018.1 Pbr042704.1 Pbr042803.1
